Organism: Utricularia gibba
Source: MapMan bin assignment (PLAZA 5.0)

Genes assigned to this bin (4):
unitig_578.g16166 unitig_747.g21251 unitig_8.g3414 unitig_8.g4860

MapMan bin: Cell wall organisation > pectin > homogalacturonan > biosynthesis > methyltransferase (CGR)
Identifier: 21.3.1.1.3
Parent bin: Cell wall organisation > pectin > homogalacturonan > biosynthesis
